Fatty acid beta-oxidation in Flavobacterium hydrophilum

Class: Lipid metabolism. Proteins placed by automatic annotation (unreviewed entries).

Member: 3-hydroxyacyl-CoA dehydrogenase (EC 1.1.1.35). Genes: DMB68_01385 (A0A2V4C5C8)
  a (3S)-3-hydroxyacyl-CoA + NAD(+) = a 3-oxoacyl-CoA + NADH + H(+) [RHEA:22432]
